One subsystem of AGORA2 Aeromonas caviae FDAARGOS 72, a genome-scale metabolic model of Aeromonas caviae FDAARGOS 72, version 2.01: 8 reactions and 8 genes.

1. acetyl-CoA C-acyltransferase (butanoyl-CoA) (r), EC 2.3.1.16
   Acetyl-CoA + Butanoyl-CoA <=> 3-Oxohexanoyl-CoA + CoA  (cytosol)
   Genes: (Aeromonas_caviae_FDAARGOS_72__.RAST.CDS.502 or Aeromonas_caviae_FDAARGOS_72__.RAST.CDS.2760) or (Aeromonas_caviae_FDAARGOS_72__.RAST.CDS.2760 or Aeromonas_caviae_FDAARGOS_72__.RAST.CDS.489 or Aeromonas_caviae_FDAARGOS_72__.RAST.CDS.502)

2. acetyl-CoA C-acyltransferase (hexanoyl-CoA) (r), EC 2.3.1.16
   Acetyl-CoA + Hexanoyl-CoA (n-C6:0CoA) <=> 3-Oxooctanoyl-CoA + CoA  (cytosol)
   Genes: Aeromonas_caviae_FDAARGOS_72__.RAST.CDS.502 or Aeromonas_caviae_FDAARGOS_72__.RAST.CDS.2760

3. acetyl-CoA C-acyltransferase (octanoyl-CoA) (r), EC 2.3.1.16
   Acetyl-CoA + Octanoyl-CoA (n-C8:0CoA) <=> 3-Oxodecanoyl-CoA + CoA  (cytosol)
   Genes: Aeromonas_caviae_FDAARGOS_72__.RAST.CDS.2760 or Aeromonas_caviae_FDAARGOS_72__.RAST.CDS.502

4. acetyl-CoA C-acyltransferase (decanoyl-CoA) (r), EC 2.3.1.16
   Acetyl-CoA + Decanoyl-CoA (n-C10:0CoA) <=> 3-Oxododecanoyl-CoA + CoA  (cytosol)
   Genes: Aeromonas_caviae_FDAARGOS_72__.RAST.CDS.502 or Aeromonas_caviae_FDAARGOS_72__.RAST.CDS.2760

5. acetyl-CoA C-acyltransferase (dodecanoyl-CoA) (r), EC 2.3.1.16
   Acetyl-CoA + Dodecanoyl-CoA (n-C12:0CoA) <=> 3-Oxotetradecanoyl-CoA + CoA  (cytosol)
   Genes: Aeromonas_caviae_FDAARGOS_72__.RAST.CDS.502 or Aeromonas_caviae_FDAARGOS_72__.RAST.CDS.2760

6. acetyl-CoA C-acyltransferase (tetradecanoyl-CoA) (r), EC 2.3.1.16
   Acetyl-CoA + Tetradecanoyl-CoA (n-C14:0CoA) <=> 3-oxopalmitoyl-CoA(4-) + CoA  (cytosol)
   Genes: Aeromonas_caviae_FDAARGOS_72__.RAST.CDS.502 or Aeromonas_caviae_FDAARGOS_72__.RAST.CDS.2760

7. Acetyl Coenzyme A Acp Transacylase, EC 2.3.1.38
   acyl carrier protein + Acetyl-CoA <=> Acetyl-ACP + CoA  (cytosol)
   Genes: Aeromonas_caviae_FDAARGOS_72__.RAST.CDS.583 and (Aeromonas_caviae_FDAARGOS_72__.RAST.CDS.1425 or Aeromonas_caviae_FDAARGOS_72__.RAST.CDS.579 or Aeromonas_caviae_FDAARGOS_72__.RAST.CDS.1746)

8. Malonyl Coenzyme A-Acp Transacylase, EC 2.3.1.85
   acyl carrier protein + Malonyl-CoA <=> CoA + Malonyl-[acyl-carrier protein]  (cytosol)
   Genes: Aeromonas_caviae_FDAARGOS_72__.RAST.CDS.580

Genes: Aeromonas_caviae_FDAARGOS_72__.RAST.CDS.502, Aeromonas_caviae_FDAARGOS_72__.RAST.CDS.2760, Aeromonas_caviae_FDAARGOS_72__.RAST.CDS.489, Aeromonas_caviae_FDAARGOS_72__.RAST.CDS.583, Aeromonas_caviae_FDAARGOS_72__.RAST.CDS.1425, Aeromonas_caviae_FDAARGOS_72__.RAST.CDS.579, Aeromonas_caviae_FDAARGOS_72__.RAST.CDS.1746, Aeromonas_caviae_FDAARGOS_72__.RAST.CDS.580

Subsystem: Fatty acid oxidation